One subsystem of EMBL GEMs Acinetobacter bohemicus ANC 3994, a genome-scale metabolic model of Acinetobacter bohemicus ANC 3994: 18 reactions and 7 genes.
The model file names no subsystems; reactions are grouped by the subsystem or pathway that their identifiers have in BiGG, VMH, KEGG or MetaCyc, so a group may be only a fragment of its pathway.

1. Catechol 2 3 dioxygenase, EC 1.13.11.2
   O2 + Catechol → 2-Hydroxymuconate semialdehyde  (cytosol)

2. 2 hydroxymuconic semi aldehyde, EC 3.7.1.9
   H2O + 2-Hydroxymuconate semialdehyde → Formate + 2 H+ + 2-Oxopent-4-enoate  (cytosol)
   Genes: WP_004649298.1

3. Toluene monooxygenase  pWW0, EC 1.14.13.-
   H+ + Nicotinamide adenine dinucleotide - reduced + O2 + M-Xylene → H2O + Nicotinamide adenine dinucleotide + 3-methylbenzyl alcohol  (cytosol)

4. Benzyl alcohol dehydrogenase, EC 1.1.1.90
   Nicotinamide adenine dinucleotide + 3-methylbenzyl alcohol → H+ + Nicotinamide adenine dinucleotide - reduced + 3-Methylbenzaldehyde  (cytosol)
   Genes: WP_004648124.1

5. Benzaldehyde dehydrogenase, EC 1.2.1.28, 1.2.1.3, 1.2.1.7
   H2O + Nicotinamide adenine dinucleotide + 3-Methylbenzaldehyde → 2 H+ + Nicotinamide adenine dinucleotide - reduced + M-toluate  (cytosol)
   Genes: WP_004648123.1

6. Benzoate 1 2 dioxygenase, EC 1.14.12.-
   H+ + Nicotinamide adenine dinucleotide - reduced + O2 + M-toluate → Nicotinamide adenine dinucleotide + 1,2-Dihydroxy-3-methylcyclohexa-3,5-dienecarboxylate  (cytosol)
   Genes: benB [WP_004649109_1] and WP_004649110.1

7. 1 2 dihydrodihydroxybenzoate dehydrogenase, EC 1.3.1.-
   Nicotinamide adenine dinucleotide + 1,2-Dihydroxy-3-methylcyclohexa-3,5-dienecarboxylate → CO2 + Nicotinamide adenine dinucleotide - reduced + 3-Methylcatechol  (cytosol)
   Genes: WP_004649111.1

8. Catechol 2 3 dioxygenase  m xylene, EC 1.13.11.2
   O2 + 3-Methylcatechol → H+ + 2-Hydroxy-6-keto-2,4-heptadienoate  (cytosol)

9. 2 hydroxymuconic semi aldehyde  m xylene, EC 3.7.1.-
   H2O + 2-Hydroxy-6-keto-2,4-heptadienoate → Acetate + H+ + 2-Oxopent-4-enoate  (cytosol)
   Genes: WP_004649298.1

10. Toluene monooxygenase  pWW0, EC 1.14.13.-
   H+ + Nicotinamide adenine dinucleotide - reduced + O2 + P-methyltoluene → H2O + Nicotinamide adenine dinucleotide + 4-methylbenzyl alcohol  (cytosol)

11. Benzyl alcohol dehydrogenase, EC 1.1.1.90
   Nicotinamide adenine dinucleotide + 4-methylbenzyl alcohol → H+ + Nicotinamide adenine dinucleotide - reduced + P-methylbenzaldehyde  (cytosol)
   Genes: WP_004648124.1

12. Benzaldehyde dehydrogenase, EC 1.2.1.28, 1.2.1.3, 1.2.1.7
   H2O + Nicotinamide adenine dinucleotide + P-methylbenzaldehyde → 2 H+ + Nicotinamide adenine dinucleotide - reduced + P-toluate  (cytosol)
   Genes: WP_004648123.1

13. Benzoate 1 2 dioxygenase, EC 1.14.12.-
   H+ + Nicotinamide adenine dinucleotide - reduced + O2 + P-toluate → Nicotinamide adenine dinucleotide + Cis-1,2-Dihydroxy-4-methylcyclohexa-3,5-diene-1-carboxylate  (cytosol)
   Genes: benB [WP_004649109_1] and WP_004649110.1

14. 1 2 dihydrodihydroxybenzoate dehydrogenase, EC 1.3.1.67
   Nicotinamide adenine dinucleotide + Cis-1,2-Dihydroxy-4-methylcyclohexa-3,5-diene-1-carboxylate → CO2 + Nicotinamide adenine dinucleotide - reduced + 4-Methylcatechol  (cytosol)
   Genes: WP_004649111.1

15. Catechol 2 3 dioxygenase, EC 1.13.11.2
   O2 + 4-Methylcatechol → H+ + 2-Hydroxy-5-methyl-cis,cis-muconic semialdehyde  (cytosol)

16. 2 hydroxymuconic semi aldehyde  p xylene, EC 3.7.1.9
   H2O + 2-Hydroxy-5-methyl-cis,cis-muconic semialdehyde → Formate + H+ + 2-Hydroxy-cis-hex-2,4-dienoate  (cytosol)
   Genes: WP_004649298.1

17. 2 oxopent 4 enoate hydratase p xylene, EC 4.2.1.132
   H2O + 2-Hydroxy-cis-hex-2,4-dienoate → 4-Hydroxy-2-oxohexanoic acid  (cytosol)

18. 4-hydroxy-2-oxopentanoate aldolase(p-xylene), EC 4.1.3.43
   4-Hydroxy-2-oxohexanoic acid → Propanal + Pyruvate  (cytosol)
   Genes: WP_004649280.1

Subsystem: Aromatic Compounds Degradation, Toluene Pathway